LPS lipid A biosynthesis in Rhodospirillum rubrum ATCC 11170

Class: Bacterial outer membrane biogenesis. Proteins placed by automatic annotation (unreviewed entries).

Member: UDP-3-O-(3-hydroxymyristoyl)glucosamine N-acyltransferase (EC 2.3.1.191). Genes: lpxD (Rru_A0043, Q2RYE7)
  a UDP-3-O-[(3R)-3-hydroxyacyl]-alpha-D-glucosamine + a (3R)-hydroxyacyl-[ACP] = a UDP-2-N,3-O-bis[(3R)-3-hydroxyacyl]-alpha-D-glucosamine + holo-[ACP] + H(+) [RHEA:53836]
